Peptidoglycan recycling in Nocardioides panzhihuensis

Class: Cell wall biogenesis. Proteins placed by automatic annotation (unreviewed entries).

Member: anhydro-N-acetylmuramic acid kinase (EC 2.7.1.170). Genes: anmK (BJ988_002772, A0A7Z0ISI7)
  1,6-anhydro-N-acetyl-beta-muramate + ATP + H2O = N-acetyl-D-muramate 6-phosphate + ADP + H(+) [RHEA:24952]
